A KEGG organism pathway
Organism: Croceicoccus marinus (Prokaryotes > Bacteria > Alphaproteobacteria > Croceicoccus)
The steps and any description are KEGG's general ones. This genome's genes are matched to them by orthology.

[Reaction sequence 1 (genes listed for only part of it)]
1) D-Galactose <=> alpha-D-Galactose (R10619, EC 5.1.3.3). Catalysed by aldose 1-epimerase: A9D14_05835.
2) alpha-D-Galactose => alpha-D-Galactose 1-phosphate. Reaction R01092. No gene is listed for this step.
3) alpha-D-Galactose 1-phosphate + UDP-glucose <=> UDP-alpha-D-galactose + D-Glucose 1-phosphate. Reaction R00955. No gene is listed for this step.
4) UDP-alpha-D-galactose <=> UDP-glucose. UDP-glucose <=> UDP-alpha-D-galactose (R00291, EC 5.1.3.2). Catalysed by UDP-glucose 4-epimerase: A9D14_14145.

[Further reactions]
2-Dehydro-3-deoxy-D-galactonate => 2-Dehydro-3-deoxy-6-phospho-D-galactonate. ATP + 2-Dehydro-3-deoxy-D-galactonate <=> ADP + 2-Dehydro-3-deoxy-6-phospho-D-galactonate (R03387, EC 2.7.1.58). Catalysed by 2-dehydro-3-deoxygalactonokinase: A9D14_05805.
2-Dehydro-3-deoxy-6-phospho-D-galactonate => D-Glyceraldehyde 3-phosphate. 2-Dehydro-3-deoxy-6-phospho-D-galactonate <=> Pyruvate + D-Glyceraldehyde 3-phosphate (R01064, EC 4.1.2.21). Catalysed by 2-dehydro-3-deoxyphosphogalactonate aldolase: A9D14_05800.
D-Tagatose 6-phosphate <=> D-Tagatose 1,6-bisphosphate. D-Tagatose 6-phosphate + ATP <=> D-Tagatose 1,6-bisphosphate + ADP (R03236, EC 2.7.1.11). Catalysed by 6-phosphofructokinase 2: A9D14_19205.
D-Tagatose 6-phosphate <=> D-Tagatose 1,6-bisphosphate. CTP + D-Tagatose 6-phosphate <=> CDP + D-Tagatose 1,6-bisphosphate (R03237, EC 2.7.1.11). Catalysed by 6-phosphofructokinase 2: A9D14_19205.
D-Tagatose 6-phosphate <=> D-Tagatose 1,6-bisphosphate. UTP + D-Tagatose 6-phosphate <=> UDP + D-Tagatose 1,6-bisphosphate (R03238, EC 2.7.1.11). Catalysed by 6-phosphofructokinase 2: A9D14_19205.
D-Tagatose 6-phosphate <=> D-Tagatose 1,6-bisphosphate. ITP + D-Tagatose 6-phosphate <=> IDP + D-Tagatose 1,6-bisphosphate (R03239, EC 2.7.1.11). Catalysed by 6-phosphofructokinase 2: A9D14_19205.
D-Galactose => D-Galactono-1,4-lactone. D-Galactose + NAD+ <=> D-Galactono-1,4-lactone + NADH + H+ (R01094, EC 1.1.1.48). Catalysed by D-galactose 1-dehydrogenase: A9D14_05810.
D-Galactose => D-Galactono-1,4-lactone. D-Galactose + NADP+ <=> D-Galactono-1,4-lactone + NADPH + H+ (R01097, EC 1.1.1.48). Catalysed by D-galactose 1-dehydrogenase: A9D14_05810.
Lactose => alpha-D-Glucose + D-Galactose. Lactose + H2O <=> alpha-D-Glucose + D-Galactose (R01678, EC 3.2.1.23). Catalysed by beta-galactosidase: A9D14_15915.
alpha-D-Glucose <=> alpha-D-Glucose 6-phosphate. ATP + alpha-D-Glucose <=> ADP + alpha-D-Glucose 6-phosphate (R01786, EC 2.7.1.2). Catalysed by glucokinase: A9D14_07565.
Galactan => D-Galactose. Galactan + H2O <=> D-Galactose + Galactan (R01105, EC 3.2.1.23). Catalysed by beta-galactosidase: A9D14_15915.
alpha-D-Galactosyl-(1->3)-1D-myo-inositol <=> D-Galactose + myo-Inositol. alpha-D-Galactosyl-(1->3)-1D-myo-inositol + H2O <=> myo-Inositol + D-Galactose (R01194, EC 3.2.1.22). Catalysed by alpha-galactosidase: A9D14_04555, A9D14_16550.
Raffinose => Sucrose. Raffinose + H2O <=> D-Galactose + Sucrose (R01103, EC 3.2.1.22). Catalysed by alpha-galactosidase: A9D14_04555, A9D14_16550.
Sucrose => D-Glucose + D-Fructose. Sucrose + H2O <=> D-Fructose + D-Glucose (R00801, EC 3.2.1.20). Catalysed by alpha-glucosidase: A9D14_18580.
Melibiose => D-Galactose + D-Glucose. Melibiose + H2O <=> D-Galactose + D-Glucose (R01101, EC 3.2.1.22). Catalysed by alpha-galactosidase: A9D14_04555, A9D14_16550.
Stachyose => D-Galactose + Raffinose. Stachyose + H2O <=> Raffinose + D-Galactose (R03634, EC 3.2.1.22). Catalysed by alpha-galactosidase: A9D14_04555, A9D14_16550.
D-Gal alpha 1->6D-Gal alpha 1->6D-Glucose => Melibiose + D-Galactose. D-Gal alpha 1->6D-Gal alpha 1->6D-Glucose + H2O <=> D-Galactose + Melibiose (R05549, EC 3.2.1.22). Catalysed by alpha-galactosidase: A9D14_04555, A9D14_16550.
D-Glucose 1-phosphate <=> UDP-glucose. UTP + D-Glucose 1-phosphate <=> Diphosphate + UDP-glucose (R00289, EC 2.7.7.9). Catalysed by UTP--glucose-1-phosphate uridylyltransferase: A9D14_12030.
3-beta-D-Galactosyl-sn-glycerol <=> Glycerol + D-Galactose. 3-beta-D-Galactosyl-sn-glycerol + H2O <=> D-Galactose + Glycerol (R01104, EC 3.2.1.22). Catalysed by alpha-galactosidase: A9D14_04555, A9D14_16550.
Epimelibiose <=> D-Mannose + D-Galactose. Epimelibiose + H2O <=> D-Mannose + D-Galactose (R01329, EC 3.2.1.22). Catalysed by alpha-galactosidase: A9D14_04555, A9D14_16550.
Melibiitol <=> D-Sorbitol + D-Galactose. Melibiitol + H2O <=> D-Sorbitol + D-Galactose (R02926, EC 3.2.1.22). Catalysed by alpha-galactosidase: A9D14_04555, A9D14_16550.

The pathway described above: Galactose metabolism - Croceicoccus marinus
KEGG pathway cman00052
Class: Metabolism > Carbohydrate metabolism
